1,4-dihydroxy-2-naphthoate biosynthesis in Arcanobacterium haemolyticum DSM 20595

Class: Quinol/quinone metabolism. Proteins placed by automatic annotation (unreviewed entries).

Sub-pathway: 1,4-dihydroxy-2-naphthoate from chorismate
Step 2 of 7: 2-succinyl-5-enolpyruvyl-6-hydroxy-3-cyclohexene-1-carboxylic-acid synthase (EC 2.2.1.9). Genes: menD (Arch_0288, D7BM97)
  isochorismate + 2-oxoglutarate + H(+) = 5-enolpyruvoyl-6-hydroxy-2-succinyl-cyclohex-3-ene-1-carboxylate + CO2 [RHEA:25593]
Step 4 of 7: o-succinylbenzoate synthase (EC 4.2.1.113). Genes: menC (Arch_0287, D7BM96)
  (1R,6R)-6-hydroxy-2-succinyl-cyclohexa-2,4-diene-1-carboxylate = 2-succinylbenzoate + H2O [RHEA:10196]
Step 6 of 7: 1,4-dihydroxy-2-naphthoyl-CoA synthase (EC 4.1.3.36). Genes: menB (Arch_0285, D7BM94)
  2-succinylbenzoyl-CoA + H(+) = 1,4-dihydroxy-2-naphthoyl-CoA + H2O [RHEA:26562]
